One subsystem of Path2Models BMID000000140302, a genome-scale metabolic model of Tremblaya princeps (strain PCIT): 15 reactions and 5 genes.
The model assigns no subsystems; reactions are grouped by the KEGG pathway of their KEGG reaction, so a group may be only a fragment of its pathway. Arrows are two-way because the pipeline did not curate directions.

1. (S)-malate hydro-lyase (fumarate-forming), EC 4.2.1.2
   H2O + fumarate(2-) <=> (S)-malate  (intracellular)

2. (S)-malate:NAD+ oxidoreductase, EC 1.1.1.299, 1.1.1.37, 1.1.1.38
   H(+) + NADH(2-) + oxaloacetate <=> NAD(+) + (S)-malate  (intracellular)
   Genes: TPPCIT_149

3. (S)-malate:NADP+ oxidoreductase, EC 1.1.1.299, 1.1.1.82
   H(+) + oxaloacetate + NADPH <=> NADP(+) + (S)-malate  (intracellular)
   Genes: TPPCIT_149 or MetaCyc_GH7J_160_MONOMER

4. (S)-malate:NAD+ oxidoreductase (decarboxylating), EC 1.1.1.38, 1.1.1.39, 1.1.1.40, 4.1.1.3
   NAD(+) + (S)-malate <=> NADH(2-) + CO(2) + pyruvate  (intracellular)
   Genes: MetaCyc_GH7J_160_MONOMER

5. pyruvate:thiamin diphosphate acetaldehydetransferase (decarboxylating), EC 1.2.4.1, 2.2.1.6, 4.1.1.1
   H(+) + H(+) + pyruvate + Thiamine diphosphate <=> CO(2) + 2-Hydroxyethyl-ThPP  (intracellular)
   Genes: TPPCIT_046

6. ATP:oxaloacetate carboxy-lyase (transphosphorylating;phosphoenolpyruvate-forming), EC 4.1.1.49
   CO(2) + ADP + phosphoenolpyruvate <=> ATP + oxaloacetate  (intracellular)

7. (S)-Malate:NADP+ oxidoreductase(oxaloacetate-decarboxylating), EC 1.1.1.38, 1.1.1.39, 1.1.1.40, 4.1.1.3
   CO(2) + pyruvate + NADPH <=> NADP(+) + (S)-malate  (intracellular)
   Genes: MetaCyc_GH7J_160_MONOMER

8. (R)-Lactate:NAD+ oxidoreductase, EC 1.1.1.28
   H(+) + NADH(2-) + pyruvate <=> (R)-lactate + NAD(+)  (intracellular)

9. acetaldehyde:NAD+ oxidoreductase (CoA-acetylating), EC 1.2.1.10
   H(+) + NADH(2-) + acetyl-CoA(4-) <=> CoA + acetaldehyde + NAD(+)  (intracellular)

10. ATP:pyruvate 2-O-phosphotransferase, EC 2.7.1.40
   pyruvate + ATP <=> H(+) + ADP + phosphoenolpyruvate  (intracellular)

11. ATP:pyruvate,water phosphotransferase, EC 2.7.9.2
   H2O + pyruvate + ATP <=> 2 H(+) + AMP + phosphoenolpyruvate + phosphate  (intracellular)

12. Acetyl-CoA:formate C-acetyltransferase, EC 1.97.1.4, 2.3.1.54
   CoA + pyruvate <=> acetyl-CoA(4-) + formate  (intracellular)

13. acetyl-CoA:3-methyl-2-oxobutanoate C-acetyltransferase (thioester-hydrolysing, carboxymethyl-forming), EC 2.3.3.13, 4.1.3.12
   H2O + acetyl-CoA(4-) + 3-methyl-2-oxobutanoate <=> H(+) + CoA + (2S)-2-isopropylmalate(2-)  (intracellular)
   Genes: TPPCIT_048 or MetaCyc_GH7J_50_MONOMER

14. acetyl-CoA:phosphate acetyltransferase, EC 2.3.1.8
   CoA + acetyl phosphate(2-) <=> acetyl-CoA(4-) + phosphate  (intracellular)

15. ATP:acetate phosphotransferase, EC 2.7.2.1, 2.7.2.15
   acetyl phosphate(2-) + ADP <=> acetate + ATP  (intracellular)

Genes: TPPCIT_048, MetaCyc_GH7J_50_MONOMER, TPPCIT_149, TPPCIT_046, MetaCyc_GH7J_160_MONOMER

Subsystem: Pyruvate metabolism